Organism: Brassica napus
Source: PlantRegMap
Method: promoter motif matches that lie in conserved elements or pass the FunTFBS conservation filter

Targets with a functional binding site (FunTFBS) (969):
BnaC08g44740D, BnaC08g42070D, BNAC03G38210D, BnaA07g01510D, BnaC07g34720D, BnaA08g10950D, BnaA03g55350D, BnaC08g43470D, BnaC03g42340D, BnaA01g01550D, BnaC09g37730D, BnaA06g33960D, BnaC02g01870D, BnaC04g21820D, BnaA09g23120D, BNAC09G36810D, BnaC03g48450D, BnaA02g29460D, BnaC07g13890D, BnaC03g03440D, BnaA05g13520D, BnaA06g32510D, BnaC07g24180D, BnaC07g14840D, BnaC09g06810D,
BnaA06g08640D, BnaC01g36440D, BnaC09g16200D, BnaC07g04970D, BnaC06g18730D, BnaA04g21340D, BnaC06g01650D, BnaA07g19980D, BnaA04g21330D, BnaC07g03150D, BnaA05g03820D, BnaA04g04180D, BnaC07g15070D, BNAC05G11690D, BnaC04g17710D, BnaA05g30300D, BnaC02g19810D, BnaA03g18340D, BnaA09g06560D, BnaA04g06430D, BnaAnng16460D, BnaC02g43570D, BnaC03g19720D, BnaA08g10990D, BnaC06g31410D,
BnaA03g51910D, BnaUnng03040D, BnaC07g51340D, BnaC08g28340D, BnaC04g14990D, BnaAnng22700D, BnaCnng52510D, BnaA07g19630D, BnaA02g00290D, BnaC04g13850D, BnaC06g29650D, BnaC04g25830D, BnaA02g00310D, BnaAnng23040D, BnaA02g31010D, BnaC09g23320D, BnaC05g19390D, BnaC01g37670D, BnaA08g16970D, BnaA06g14240D, BnaC02g04660D, BnaC07g27850D, BnaA06g17280D, BnaAnng35200D, BnaC02g34840D,
BnaA03g27590D, BnaC05g15610D, BnaC04g39660D, BNAC06G08880D, BnaAnng16380D, BnaCnng05520D, BnaC05g47210D, BnaA03g38740D, BnaA07g10960D, BNAC03G38190D, BnaC07g17850D, BnaC08g01540D, BnaC09g41230D, BnaA03g50410D, BnaA01g37000D, BnaCnng21070D, BnaC03g19810D, BnaA08g17310D, BnaC07g06070D, BnaA01g15930D, BNACNNG24830D, BnaA01g14200D, BnaA10g23620D, BnaC03g12100D, BnaC05g12320D,
BnaC04g53600D, BnaC04g28230D, BnaA03g55200D, BnaA04g06080D, BnaA09g31400D, BnaC04g22920D, BnaC05g04960D, BnaC09g19680D, BnaA10g07100D, BnaC07g17900D, BnaCnng39920D, BnaA01g36990D, BnaC08g37490D, BnaC02g35380D, BnaA01g09150D, BnaC05g26660D, BnaC06g19420D, BnaC07g30730D, BnaC04g09840D, BnaC04g22930D, BnaC06g36340D, BnaUnng00740D, BnaC01g31600D, BnaA08g08100D, BnaC04g00430D,
BnaC06g00870D, BnaA05g29860D, BnaC03g56290D, BnaC06g11150D, BnaC07g08600D, BnaA10g23220D, BnaC04g45040D, BnaA05g03950D, BnaC05g44850D, BnaCnng67510D, BnaC04g37880D, BnaA05g10640D, BnaC05g28700D, BnaCnng39240D, BnaA08g27120D, BnaCnng24810D, BnaA05g16110D, BnaC06g15500D, BnaCnng10040D, BnaC06g04920D, BnaA03g02930D, BnaA10g20830D, BnaC03g03630D, BnaC02g15020D, BnaA04g29410D,
BnaC07g03410D, BnaA05g32950D, BnaA06g40230D, BNAC05G30800D, BnaC01g28030D, BnaC02g43840D, BnaA03g03680D, BnaC04g32980D, BnaC05g43240D, BnaA07g09970D, BnaC07g39750D, BnaA06g06430D, BnaC06g37050D, BnaC06g19890D, BnaA02g11280D, BnaC03g14780D, BnaC05g03990D, BnaC03g65270D, BnaCnng64530D, BnaA03g17980D, BnaA05g02230D, BnaA05g00040D, BnaA03g29670D, BnaA03g54920D, BnaA03g23950D,
BnaCnng43610D, BnaC07g49070D, BnaCnng03850D, BnaA09g15290D, BnaA07g34020D, BnaC03g48580D, BnaAnng24320D, BnaA08g23860D, BnaUnng01300D, BnaC07g28480D, BnaA04g13080D, BnaC07g49060D, BnaA01g19090D, BnaC01g01270D, BnaC09g37230D, BnaA02g01690D, BnaC01g34830D, BnaA09g40160D, BnaA06g07570D, BnaA03g34440D, BnaC08g25470D, BnaC06g34610D, BnaC01g28020D, BnaC07g14910D, BnaC04g50760D,
BnaA01g37160D, BnaC06g32420D, BnaA08g07090D, BnaA03g03630D, BnaC01g36430D, BnaA06g04680D, BnaC07g45620D, BnaC08g38860D, BnaC09g34310D, BnaC06g40410D, BnaA05g03830D, BnaA06g36940D, BnaA06g16170D, BnaC04g14710D, BnaC03g02500D, BnaA09g45610D, BnaCnng46770D, BnaC01g29070D, BnaA06g11720D, BnaA03g39760D, BnaC05g10970D, BnaA08g27510D, BnaA07g27480D, BnaA02g07180D, BnaCnng39990D,
BnaA06g10810D, BnaC02g02700D, BNACNNG31240D, BnaCnng24800D, BnaC03g50810D, BnaC01g04680D, BnaA04g17630D, BnaC03g36170D, BnaCnng42240D, BnaA06g13290D, BnaC03g13860D, BnaAnng26670D, BnaCnng15830D, BnaCnng33380D, BnaC07g18550D, BnaC06g29680D, BnaA06g36840D, BNAA06G02220D, BnaA02g03550D, BnaCnng25900D, BnaC06g21730D, BnaC08g23750D, BnaA03g35150D, BnaA08g17300D, BnaCnng70760D,
BnaA06g09720D, BnaA03g47490D, BNAA05G35200D, BnaA03g17740D, BnaA10g27050D, BnaC09g54210D, BnaC08g24870D, BnaA10g15300D, BnaC02g46190D, BnaC02g09630D, BnaA06g09610D, BnaA10g22560D, BnaA10g03880D, BnaA06g33880D, BNAC05G20180D, BnaC06g25870D, BnaC06g29660D, BNAA08G01890D, BnaC04g24510D, BnaC05g14270D, BnaA05g08040D, BnaA09g24270D, BnaC07g19830D, BnaC07g41220D, BnaC04g53350D,
BnaA07g32610D, BnaA03g58610D, BnaC03g40470D, BnaC09g49810D, BnaA07g36160D, BnaC08g02600D, BnaCnng49640D, BnaC05g02470D, BnaCnng06350D, BnaA05g15780D, BnaC09g10420D, BnaC07g00810D, BnaC09g21970D, BnaC09g42650D, BnaA01g00090D, BnaA06g28690D, BnaA06g25520D, BnaA10g27760D, BnaA09g27910D, BnaC02g31440D, BnaA04g15260D, BnaCnng35300D, BnaA05g23200D, BnaA10g06760D, BnaA10g07810D,
BnaC05g08690D, BnaC08g25450D, BnaC06g38290D, BnaA05g34070D, BNAC07G32720D, BnaC01g21660D, BnaC01g17900D, BNAA04G00480D, BnaC08g34760D, BNAC09G45750D, BnaC03g57070D, BnaA06g26250D, BnaCnng29400D, BNAC06G05460D, BNAA06G14230D, BnaC08g35580D, BnaC04g09260D, BnaA03g32690D, BnaC07g03140D, BnaA04g02800D, BnaC09g18090D, BnaA10g13450D, BnaC07g11450D, BnaC09g43820D, BnaC03g32280D,
BnaC05g09060D, BnaA03g48080D, BnaA07g11930D, BnaC02g48440D, BnaC01g07650D, BnaA02g19550D, BnaC03g21710D, BnaA07g04630D, BnaC03g60100D, BnaA03g09020D, BnaCnng49500D, BnaA03g58110D, BnaA01g33030D, BnaC01g23660D, BnaA07g00320D, BnaA10g13880D, BnaA02g29450D, BnaA10g00450D, BnaA03g55480D, BnaC03g06210D, BnaCnng05910D, BnaA03g18950D, BNAC03G49810D, BnaA10g06440D, BnaA09g44550D,
BnaA09g42300D, BnaC07g16030D, BnaCnng10190D, BnaC01g13490D, BnaA02g26600D, BnaC08g46920D, BnaA06g06660D, BnaC07g12130D, BnaA02g28460D, BnaA06g00110D, BnaCnng07090D, BnaC02g08310D, BnaC08g17500D, BnaA10g29410D, BnaC03g45540D, BnaC07g35020D, BnaA08g31490D, BNAC04G48220D, BNAC04G11120D, BnaA09g56060D, BnaA09g49980D, BnaA07g23380D, BnaAnng01240D, BnaC04g00930D, BnaA08g11860D,
BnaC03g03450D, BnaC08g13450D, BnaC03g73710D, BnaA04g22800D, BnaA10g16060D, BnaA07g21470D, BnaA04g25610D, BnaCnng00120D, BnaA06g14430D, BnaC05g22410D, BnaC01g18350D, BnaC08g44150D, BnaA06g07040D, BnaC07g00400D, BnaC07g29260D, BnaA03g06720D, BnaC08g37830D, BnaC07g27860D, BnaA06g32530D, BnaC02g45380D, BnaAnng29070D, BnaC06g08960D, BnaA08g21250D, BnaAnng41570D, BnaA07g11860D,
BnaC08g20790D, BnaA03g41900D, BnaA09g54920D, BnaA03g27280D, BnaA05g06940D, BnaA07g36140D, BnaA05g07120D, BnaA05g05650D, BnaAnng20290D, BnaA06g10130D, BnaC02g04620D, BnaC02g06250D, BnaA03g47500D, BnaCnng24790D, BnaA09g26820D, BnaC09g49800D, BnaA07g20790D, BnaC09g34300D, BnaC08g39140D, BnaAnng26110D, BnaC07g13720D, BnaC08g44720D, BnaC08g43930D, BnaA09g57200D, BnaA01g09130D,
BnaC03g56080D, BnaA04g13490D, BnaC05g13560D, BnaA07g17610D, BNAA06G01870D, BnaA09g08490D, BnaA09g49180D, BnaC01g30620D, BnaA02g35120D, BnaC01g10810D, BNAC07G43060D, BnaA03g39730D, BnaA06g32520D, BnaA10g18250D, BnaA02g33000D, BnaA02g24100D, BnaA10g24870D, BnaC04g22200D, BnaA03g17680D, BnaC01g32190D, BnaC05g15810D, BnaC09g46800D, BnaC09g14890D, BnaC07g44660D, BNAC03G62430D,
BnaC04g26540D, BnaA03g16430D, BnaC08g19850D, BnaA02g08150D, BnaA05g33380D, BnaC02g32870D, BnaC08g24710D, BnaA07g00490D, BnaC08g46720D, BnaA06g25010D, BnaC01g20360D, BnaC04g09070D, BnaC06g05410D, BnaCnng25960D, BnaA08g18250D, BnaC06g19410D, BnaC06g37270D, BnaA01g00830D, BnaC07g33620D, BnaCnng75500D, BnaC06g29670D, BnaC05g14450D, BnaC01g18580D, BnaC03g34130D, BnaA06g10070D,
BnaC03g61430D, BnaA08g05200D, BnaC08g10590D, BnaA03g40270D, BnaC07g39020D, BnaCnng61520D, BnaC03g73230D, BnaC04g27740D, BnaA02g06110D, BnaC08g19590D, BnaA06g25180D, BnaC06g19400D, BnaC06g34750D, BnaA04g21570D, BnaA03g20560D, BnaC05g45290D, BnaC05g45430D, BnaA07g08800D, BnaA10g24070D, BnaC01g07990D, BnaC05g16890D, BnaC06g29690D, BnaC03g63800D, BnaC08g42310D, BnaC02g09460D,
BnaA01g31520D, BnaA05g02750D, BnaA03g04870D, BnaC05g01110D, BnaC08g39300D, BnaA06g23290D, BnaC01g06090D, BnaC04g38030D, BnaA02g07020D, BnaC05g44670D, BnaC03g24600D, BnaCnng71260D, BnaA04g14690D, BnaA07g11190D, BnaA03g55790D, BnaA03g40690D, BnaC04g25920D, BnaC08g38870D, BnaCnng52070D, BnaC01g21410D, BnaCnng23070D, BnaC03g15550D, BnaAnng40600D, BnaC05g50000D, BnaC05g44690D,
BnaC06g36860D, BnaC07g46320D, BnaA02g01570D, BnaA08g31730D, BnaAnng37120D, BnaC09g07480D, BnaC05g16610D, BnaA09g20700D, BnaC03g49120D, BnaC06g38670D, BnaC03g10810D, BnaC03g51180D, BnaC05g04000D, BnaC06g38770D, BnaC02g23590D, BnaC01g01000D, BnaC09g21440D, BnaC01g29700D, BnaC03g03860D, BnaC03g03320D, BnaA09g16720D, BnaCnng53800D, BnaA06g35650D, BnaC04g56410D, BnaC03g50030D,
BnaA01g36010D, BnaAnng19810D, BnaC01g02600D, BnaA05g01930D, BnaC01g44890D, BnaA06g18550D, BnaC02g15840D, BnaC02g26770D, BnaC01g40080D, BnaA09g25910D, BnaCnng13700D, BnaC07g22600D, BnaC03g59020D, BnaA03g50800D, BnaA03g32650D, BnaA02g12160D, BnaC08g34090D, BNAA07G34590D, BnaA03g46980D, BnaCnng75910D, BnaA10g22290D, BnaC02g10160D, BnaC07g40180D, BnaA10g13510D, BnaC03g66720D,
BnaC09g12150D, BnaC09g52750D, BnaA04g22790D, BnaA08g19560D, BnaC03g68250D, BnaC09g19690D, BnaA09g12410D, BnaC06g42900D, BnaC08g07950D, BnaA03g45040D, BnaC05g47120D, BnaC02g09470D, BnaA09g56040D, BnaA10g14860D, BnaA04g24420D, BnaAnng12410D, BnaC05g15580D, BnaC02g23570D, BnaA02g28470D, BnaC03g02880D, BnaC03g11770D, BnaC05g23250D, BnaC06g39050D, BnaC06g39440D, BnaA08g13300D,
BnaC08g37250D, BnaA05g15260D, BNAA10G12240D, BnaCnng56480D, BnaCnng04930D, BnaC05g01920D, BnaC01g34280D, BnaA09g35820D, BnaC07g48340D, BnaC08g33700D, BnaC03g67740D, BnaA06g00120D, BnaC04g10920D, BnaA02g33540D, BnaA07g28110D, BnaA04g24570D, BnaC05g45670D, BnaA01g29550D, BnaA04g22840D, BnaC07g32980D, BnaA08g23840D, BnaA10g24880D, BnaC08g09590D, BnaA03g16480D, BnaA05g08050D,
BnaC09g46690D, BnaC01g19660D, BnaA01g30150D, BnaC03g59760D, BnaC07g04140D, BnaA01g28850D, BnaC03g71160D, BnaC05g02110D, BnaA01g14910D, BnaC05g50220D, BnaA09g04560D, BnaCnng41510D, BnaC05g04970D, BnaC05g15510D, BnaA08g14900D, BnaAnng08220D, BnaCnng03320D, BnaC09g47120D, BnaC02g11540D, BnaA09g48990D, BnaA02g20010D, BnaA10g12260D, BnaA09g08610D, BnaA10g22970D, BnaC03g19750D,
BnaAnng15080D, BnaCnng76330D, BnaA01g29570D, BnaC04g06100D, BnaC02g14880D, BnaCnng14170D, BNAC06G14520D, BnaA01g27350D, BnaA10g14040D, BnaA01g02800D, BnaC06g43020D, BnaCnng53220D, BnaA06g33950D, BnaA03g10650D, BnaA01g17960D, BnaA10g26900D, BnaAnng04670D, BnaC03g12950D, BnaA10g21890D, BnaA01g33290D, BNAA02G23580D, BnaA10g20970D, BnaC06g25970D, BnaA03g11090D, BnaA02g28480D,
BNAC09G47710D, BnaC08g06380D, BnaA01g10050D, BnaA10g03890D, BnaA06g24120D, BnaC06g28250D, BnaC07g31680D, BnaC05g01280D, BnaC09g48880D, BnaA09g21060D, BnaC01g21670D, BnaCnng00140D, BnaAnng22840D, BnaA05g27650D, BnaA08g03560D, BnaC01g40800D, BnaA03g17990D, BnaC09g18480D, BnaC03g15880D, BnaC05g26670D, BnaA07g16560D, BnaCnng38240D, BnaC04g09560D, BnaA09g02000D, BnaC07g39740D,
BnaA05g08240D, BnaCnng16700D, BnaA09g05460D, BnaC08g42130D, BnaA06g12720D, BnaC02g16790D, BnaA09g43890D, BnaA06g15330D, BnaA07g01500D, BnaCnng61050D, BnaC04g21830D, BnaA10g14460D, BnaA10g02200D, BnaA06g33260D, BnaCnng52260D, BnaC06g31170D, BnaA04g25830D, BnaA03g35840D, BnaC06g43630D, BnaA02g17350D, BnaA09g19980D, BnaA07g05790D, BnaC08g34900D, BnaA03g52020D, BnaC04g49800D,
BnaC07g08900D, BnaC06g25340D, BnaC09g38260D, BnaC05g11750D, BnaCnng63310D, BnaA04g19600D, BnaC01g34810D, BnaA05g10560D, BnaC01g06380D, BnaC03g63870D, BnaA04g12610D, BnaA03g09590D, BnaA08g08470D, BnaC03g51850D, BnaC07g32970D, BnaA07g20520D, BNAC08G35320D, BnaC08g15310D, BnaCnng22600D, BnaA06g26820D, BnaC05g15570D, BnaA09g29080D, BnaC04g43980D, BnaC02g10140D, BnaCnng31490D,
BnaC04g51330D, BnaA09g45460D, BnaC08g01550D, BnaA03g00650D, BnaC03g05180D, BnaC05g03320D, BNAC05G20190D, BnaA06g14170D, BnaC03g38350D, BnaA01g15180D, BnaC03g34330D, BNAC08G23800D, BnaC05g28810D, BnaC06g05480D, BnaA10g27770D, BnaAnng10120D, BnaAnng01820D, BnaA06g01900D, BnaA07g19990D, BnaA09g42810D, BnaA07g26220D, BnaA07g32400D, BnaA05g19810D, BnaA06g15090D, BnaC06g04700D,
BnaC07g21980D, BnaC01g16700D, BnaA07g23750D, BnaC08g48630D, BnaC01g18280D, BNAA09G26810D, BnaC09g19590D, BNAA09G07220D, BnaC09g48320D, BnaCnng33590D, BnaA05g17420D, BnaA09g09350D, BNACNNG16800D, BnaC02g00560D, BnaA05g26690D, BnaA06g24320D, BnaC04g40140D, BnaC03g65680D, BnaC05g15600D, BnaCnng18380D, BnaA09g07100D, BnaC03g26240D, BnaA03g13400D, BnaA02g28850D, BnaC09g24090D,
BnaA03g56070D, BnaA09g11470D, BnaC05g23460D, BnaCnng49030D, BnaC01g40380D, BnaC06g18740D, BnaCnng26300D, BnaAnng03830D, BnaCnng35230D, BnaA03g02920D, BnaA04g07440D, BnaC07g14350D, BnaA03g32560D, BnaC02g39760D, BnaC03g04330D, BnaA04g03890D, BnaC06g17310D, BnaC05g27970D, BnaC07g50620D, BNAC09G23040D, BnaA01g19170D, BnaA09g56130D, BnaC05g38040D, BnaA09g53310D, BnaC09g28390D,
BnaA05g08700D, BnaA09g10260D, BnaC04g46440D, BnaA10g15690D, BnaC04g49900D, BnaA10g04540D, BnaA03g05580D, BnaC01g37370D, BnaC04g55130D, BnaC01g01180D, BnaC04g27320D, BnaC09g07870D, BnaA01g28970D, BnaA07g16580D, BnaA06g22070D, BnaA03g18310D, BnaCnng28120D, BnaAnng12110D, BnaA06g32750D, BnaA08g30730D, BnaA03g42520D, BnaC03g36360D, BnaC08g09970D, BnaA01g03400D, BnaA10g21240D,
BnaA10g24760D, BnaC08g38910D, BnaA04g16760D, BnaA03g47930D, BnaC04g55770D, BnaA09g32910D, BnaC02g33880D, BnaA08g12990D, BnaAnng05730D, BnaC08g15110D, BnaA09g16970D, BnaC09g49680D, BnaC04g00470D, BNAA01G06130D, BnaC03g42170D, BnaC05g46550D, BnaA03g08480D, BnaA06g39100D, BnaA03g26400D, BnaA01g02280D, BnaA05g09540D, BnaC01g07380D, BnaA05g34680D, BnaA01g36400D, BnaC03g66000D,
BnaC04g45050D, BnaC06g36370D, BnaA06g31340D, BnaCnng24220D, BnaA01g32780D, BnaA03g36320D, BnaA07g22280D, BnaA09g30770D, BnaA10g06050D, BnaA03g31700D, BnaC06g36610D, BnaC05g50870D, BnaC04g36820D, BnaCnng05530D, BnaC08g46570D, BnaA09g19620D, BnaC04g40870D, BnaC07g46170D, BnaA05g30310D, BnaA04g12620D, BnaC06g20130D, BnaA10g03080D, BnaC07g14850D, BnaC04g00920D, BnaC06g20640D,
BnaA01g21090D, BnaA07g34610D, BnaCnng31900D, BnaC04g47590D, BnaC09g21610D, BnaC06g41300D, BnaAnng30800D, BnaA08g25100D, BnaA07g34140D, BnaC03g21860D, BnaA04g11910D, BnaC06g21120D, BnaA03g16400D, BnaA07g16540D, BnaA08g31740D, BnaC03g02690D, BnaA04g00160D, BnaC05g49390D, BnaAnng22770D, BnaCnng44610D, BnaA02g33620D, BnaA06g01360D, BNAA01G25300D, BnaA06g14150D, BnaC06g29640D,
BnaA08g21260D, BnaA05g26700D, BnaC03g36510D, BnaA06g39380D, BnaA10g10890D, BnaA09g55200D, BnaCnng34680D, BnaCnng66640D, BnaC06g01530D, BnaC04g45060D, BnaC05g23450D, BnaC08g19870D, BnaA03g55920D, BnaA02g17370D, BnaC08g16680D, BnaA01g06550D, BnaA08g18700D, BnaA03g01870D, BnaA07g05040D, BnaA07g35480D, BnaC07g36820D, BnaA05g36900D, BnaC02g10150D, BnaC09g22310D, BnaC07g23740D,
BnaC01g07660D, BnaC02g42360D, BnaC01g03710D, BnaC05g19860D, BnaA03g30420D, BnaA09g36180D, BnaA09g21210D, BnaA04g24240D, BnaCnng57870D, BnaA01g00180D, BnaCnng18390D, BnaA04g20960D, BnaC08g46440D, BnaC02g30490D, BnaC08g24050D, BnaC09g09610D, BnaC07g43790D, BnaA10g12880D, BnaC06g35290D

Regulon: BnaAnng03730D targets
